factor 430 biosynthesis in Chlorella ohadii
Subsystem of Chlorella Ohadii GEM (fayazsoleymani/c_ohadii_GEM), a genome-scale metabolic model of Chlorella ohadii. It holds 4 reactions and 2 genes.
The model file names no subsystems; reactions are grouped by the subsystem or pathway that their identifiers have in BiGG, VMH, KEGG or MetaCyc, so a group may be only a fragment of its pathway.

- uroporphyrinogen-III [mitochondrion] + S-adenosyl-L-methionine [mitochondrion] + 0.000118299 prot_KAI7845979.1 [0] → precorrin-1 [mitochondrion] + H+ [mitochondrion] + S-adenosyl-L-homocysteine [mitochondrion]. S-adenosyl-L-methionine:uroporphyrinogen-III C-methyltransferase;uroporphyrinogen-III (C2)-methyltransferase;uroporphyrin-III (C2)-methyltransferase, encoded by KAI7839770.1.
- precorrin-1 [mitochondrion] + S-adenosyl-L-methionine [mitochondrion] + 0.000111462 prot_KAI7840764.1 [0] → precorrin-2 [mitochondrion] + S-adenosyl-L-homocysteine [mitochondrion]. uroporphyrinogen-III (C7)-methyltransferase;uroporphyrin-III (C7)-methyltransferase;S-adenosyl-L-methionine:precorrin-1 C-methyltransferase, encoded by KAI7839770.1.
- precorrin-2 [mitochondrion] + NAD+ [mitochondrion] + 6.33118e-05 prot_KAI7837968.1 [0] → 2 H+ [mitochondrion] + sirohydrochlorin [mitochondrion] + NADH [mitochondrion]. precorrin-2 dehydrogenase (EC 1.3.1.76), encoded by KAI7839770.1.
- Ni-sirohydrochlorin + 2 H2O + 2 ATP + 2 L-glutamine → Ni-sirohydrochlorin a,c-diamide + 2 phosphate + 2 H+ + 2 L-glutamate + 2 ADP in the chloroplast. Ni-sirohydrochlorin a,c-diamide synthase (EC 6.3.5.12), encoded by KAI7841838.1.

Genes: KAI7839770.1, KAI7841838.1